Organism: Cenchrus purpureus
Source: MapMan bin assignment (PLAZA 5.0)

Genes assigned to this bin (5):
GWHGAORA020944, GWHGAORA020700, GWHGAORA063213, GWHGAORA063211, GWHGAORA063228

MapMan bin: Vesicle trafficking > post-Golgi trafficking > clathrin coated vesicle (CCV) machinery > AP-5 cargo adaptor complex > large subunit zeta (AP5Z)
Identifier: 22.3.1.6.1
Parent bin: Vesicle trafficking > post-Golgi trafficking > clathrin coated vesicle (CCV) machinery > AP-5 cargo adaptor complex
